Organism: Mobiluncus porci. Proteins placed by automatic annotation (unreviewed entries).

Member: dTDP-4-dehydrorhamnose 3,5-epimerase (EC 5.1.3.13). Genes: rfbC (FYJ63_07360, A0A7K0K3J4)
  dTDP-4-dehydro-6-deoxy-alpha-D-glucose = dTDP-4-dehydro-beta-L-rhamnose [RHEA:16969]
Other members. Genes: rfbD (FYJ63_07445, A0A7K0K3K1)

Pathway: dTDP-L-rhamnose biosynthesis (carbohydrate biosynthesis) in Mobiluncus porci.
